Ligand: LSR
Organism: Bos taurus

Receptors in cell-cell communication lists:
1. ACE2 (Angiotensin-converting enzyme 2): listed by ConnectomeDB2025; inferred from the human pair; PMID 39443717